# Tor1aip2
Organism: Rattus norvegicus (translated from human by orthology)
Evidence: text mining, prediction, high-throughput screens or automatic expansion of pathway diagrams; not curated as such by hand
Identifier: Q6P752
Protein name: Torsin-1A-interacting protein 2

Text-mined or predicted regulation:
1. Transcription factors without a cited paper, each regulates transcription of Tor1aip2: A0A8I5ZMQ8, Esr1, Ets1, Fos, Foxa1, Gata3, Tfap2c [PAZAR, DoRothEA confidence D]; A6IYS9, Tead2 [ReMap, DoRothEA confidence D]; Jund, Six5, Spi1 [ENCODE-proximal]